L-kynurenine degradation in Alaudala cheleensis

Class: Amino-acid degradation. Proteins placed by automatic annotation (unreviewed entries).

Sub-pathway: kynurenate from L-kynurenine
Step 1 of 2: kynurenine--oxoglutarate transaminase (EC 2.6.1.7); cysteine-S-conjugate beta-lyase (EC 4.4.1.13); kynurenine--glyoxylate transaminase (EC 2.6.1.63). Genes: Kyat3 (ALACHE_R04123, A0A7L2C1W6)
  L-kynurenine + 2-oxoglutarate = kynurenate + L-glutamate + H2O [RHEA:65560]
  an S-substituted L-cysteine + H2O = a thiol + pyruvate + NH4(+) [RHEA:18121]
  L-kynurenine + glyoxylate = kynurenate + glycine + H2O [RHEA:65896]
  3-hydroxy-L-kynurenine + glyoxylate = xanthurenate + glycine + H2O [RHEA:65900]
